A KEGG organism pathway
Organism: Yersinia rohdei (Prokaryotes > Bacteria > Enterobacteria > Yersinia)
Projected from a reference pathway through KEGG orthologs, so not all of it need apply to this organism.

[Reaction sequence 1]
Step 1: D-Erythrose 4-phosphate <=> 4-Phospho-D-erythronate. D-Erythrose 4-phosphate + NAD+ + H2O <=> 4-Phospho-D-erythronate + NADH + H+ (R01825, EC 1.2.1.72). Catalysed by D-erythrose 4-phosphate dehydrogenase: epd (CH64_1803).
Step 2: 4-Phospho-D-erythronate <=> 2-Oxo-3-hydroxy-4-phosphobutanoate. 4-Phospho-D-erythronate + NAD+ <=> 2-Oxo-3-hydroxy-4-phosphobutanoate + NADH + H+ (R04210, EC 1.1.1.290). Catalysed by erythronate-4-phosphate dehydrogenase: pdxB (CH64_1235).
Step 3: 2-Oxo-3-hydroxy-4-phosphobutanoate <=> O-Phospho-4-hydroxy-L-threonine. O-Phospho-4-hydroxy-L-threonine + 2-Oxoglutarate <=> 2-Oxo-3-hydroxy-4-phosphobutanoate + L-Glutamate (R05085, EC 2.6.1.52). Catalysed by phosphoserine aminotransferase: serC (CH64_1034).
Step 4: O-Phospho-4-hydroxy-L-threonine => 2-Amino-3-oxo-4-phosphonooxybutyrate. O-Phospho-4-hydroxy-L-threonine + NAD+ <=> 2-Amino-3-oxo-4-phosphonooxybutyrate + NADH + H+ (R05681, EC 1.1.1.262). Catalysed by 4-hydroxythreonine-4-phosphate dehydrogenase: pdxA (CH64_3251).
Step 5: 2-Amino-3-oxo-4-phosphonooxybutyrate => 3-Amino-2-oxopropyl phosphate. 2-Amino-3-oxo-4-phosphonooxybutyrate <=> 3-Amino-2-oxopropyl phosphate + CO2 (R07406, EC 1.1.1.262). Catalysed by 4-hydroxythreonine-4-phosphate dehydrogenase: pdxA.
Step 6: 3-Amino-2-oxopropyl phosphate => Pyridoxine phosphate. 3-Amino-2-oxopropyl phosphate + 1-Deoxy-D-xylulose 5-phosphate <=> Pyridoxine phosphate + Orthophosphate + 2 H2O (R05838, EC 2.6.99.2). Catalysed by pyridoxine 5-phosphate synthase: pdxJ (CH64_1508).
Step 7: Pyridoxine phosphate => Pyridoxal phosphate. Pyridoxine phosphate + Oxygen <=> Hydrogen peroxide + Pyridoxal phosphate (R00278, EC 1.4.3.5). Catalysed by pyridoxamine 5'-phosphate oxidase: pdxH (CH64_680).

[Further reactions]
- O-Phospho-4-hydroxy-L-threonine => 4-Hydroxy-L-threonine. O-Phospho-4-hydroxy-L-threonine + H2O <=> 4-Hydroxy-L-threonine + Orthophosphate (R05086, EC 4.2.3.1). Catalysed by threonine synthase: thrC (CH64_3224).
- Pyridoxal => Pyridoxal phosphate. ATP + Pyridoxal <=> ADP + Pyridoxal phosphate (R00174, EC 2.7.1.35). Catalysed by pyridoxine kinase: CH64_678.
- Pyridoxal phosphate => Pyridoxal. Pyridoxal phosphate + H2O <=> Pyridoxal + Orthophosphate (R00173, EC 3.1.3.74). Catalysed by pyridoxal phosphatase: CH64_3823; sugar-phosphatase / pyridoxal phosphatase: CH64_2800.
- Pyridoxine <=> Pyridoxal. Pyridoxine + Oxygen <=> Pyridoxal + Hydrogen peroxide (R01711, EC 1.4.3.5). Catalysed by pyridoxamine 5'-phosphate oxidase: pdxH.
- Pyridoxine => Pyridoxine phosphate. ATP + Pyridoxine <=> ADP + Pyridoxine phosphate (R01909, EC 2.7.1.35). Catalysed by pyridoxine kinase: CH64_678.
- Pyridoxine phosphate => Pyridoxine. Pyridoxine + Orthophosphate <=> Pyridoxine phosphate + H2O (R01911, EC 3.1.3.74). Catalysed by sugar-phosphatase / pyridoxal phosphatase: CH64_2800.
- Pyridoxamine phosphate => Pyridoxal phosphate. Pyridoxamine phosphate + H2O + Oxygen <=> Pyridoxal phosphate + Ammonia + Hydrogen peroxide (R00277, EC 1.4.3.5). Catalysed by pyridoxamine 5'-phosphate oxidase: pdxH.
- Pyridoxamine <=> Pyridoxal. Pyridoxamine + H2O + Oxygen <=> Pyridoxal + Ammonia + Hydrogen peroxide (R01710, EC 1.4.3.5). Catalysed by pyridoxamine 5'-phosphate oxidase: pdxH.
- Pyridoxamine => Pyridoxamine phosphate. ATP + Pyridoxamine <=> ADP + Pyridoxamine phosphate (R02493, EC 2.7.1.35). Catalysed by pyridoxine kinase: CH64_678.

This pathway is Vitamin B6 metabolism - Yersinia rohdei.
KEGG pathway yro00750
Class: Metabolism > Metabolism of cofactors and vitamins

[Modules complete in this genome]
- Pyridoxal phosphate biosynthesis, erythrose-4P => pyridoxal-P (M00124)
